NAD(+) biosynthesis in Sphingomonas chungangi

Class: Cofactor biosynthesis. Proteins placed by automatic annotation (unreviewed entries).

Sub-pathway: iminoaspartate from L-aspartate (oxidase route)
Step 1 of 1: L-aspartate oxidase (EC 1.4.3.16). Genes: nadB (HZF05_00340, A0A838L289)
  L-aspartate + O2 = iminosuccinate + H2O2 [RHEA:25876]

Sub-pathway: quinolinate from L-kynurenine
Step 2 of 3: kynureninase (EC 3.7.1.3). Genes: kynU (HZF05_03580, A0A838L1D7)
  3-hydroxy-L-kynurenine + H2O = 3-hydroxyanthranilate + L-alanine + H(+) [RHEA:25143]
  L-kynurenine + H2O = anthranilate + L-alanine + H(+) [RHEA:16813]

Sub-pathway: quinolinate from iminoaspartate
Step 1 of 1: quinolinate synthase (EC 2.5.1.72). Genes: nadA (HZF05_09210, A0A838L5H2)
  iminosuccinate + dihydroxyacetone phosphate = quinolinate + phosphate + 2 H2O + H(+) [RHEA:25888]

Sub-pathway: nicotinate D-ribonucleotide from quinolinate
Step 1 of 1: nicotinate-nucleotide diphosphorylase (carboxylating) (EC 2.4.2.19). Genes: nadC (HZF05_09220, A0A838L708)
  nicotinate beta-D-ribonucleotide + CO2 + diphosphate = quinolinate + 5-phospho-alpha-D-ribose 1-diphosphate + 2 H(+) [RHEA:12733]

Sub-pathway: deamido-NAD(+) from nicotinate D-ribonucleotide
Step 1 of 1: nicotinate-nucleotide adenylyltransferase (EC 2.7.7.18). Genes: nadD (HZF05_01475, A0A838L275)
  nicotinate beta-D-ribonucleotide + ATP + H(+) = deamido-NAD(+) + diphosphate [RHEA:22860]

Sub-pathway: NAD(+) from deamido-NAD(+) (L-Gln route)
Step 1 of 1: NAD(+) synthase (glutamine-hydrolyzing) (EC 6.3.5.1). Genes: nadE (HZF05_18860, A0A838LFD2)
  deamido-NAD(+) + L-glutamine + ATP + H2O = L-glutamate + AMP + diphosphate + NAD(+) + H(+) [RHEA:24384]
